AGORA2 Edwardsiella tarda EIB202: Vitamin B6 metabolism
Organism: Edwardsiella tarda EIB202
14 reactions and 17 genes.

1. Erythrose 4-phosphate dehydrogenase, EC 1.2.1.72
   D-Erythrose 4-phosphate + H2O + NAD+ ⇌ 4-Phospho-D-erythronate + 2 H+ + NADH  (cytosol)
   Genes: ETAE_RS06995 or ETAE_RS13815

2. Erythronate 4-phosphate (4per) dehydrogenase, EC 1.1.1.290
   4-Phospho-D-erythronate + NAD+ ⇌ H+ + NADH + 2-Oxo-3-hydroxy-4-phosphobutanoate  (cytosol)
   Genes: 498217.4.2224_3.peg

3. O-Phospho-4-hydroxy-L-threonine:2-oxoglutarate aminotransferase, EC 2.6.1.52
   L-glutamate + 2-Oxo-3-hydroxy-4-phosphobutanoate ⇌ 2-Oxoglutarate + O-Phospho-4-hydroxy-L-threonine  (cytosol)
   Genes: 498217.4.2008.peg

4. 4-Hydroxy-L-threonine synthase, EC 4.2.3.1
   H2O + O-Phospho-4-hydroxy-L-threonine → 4-Hydroxy-L-threonine + phosphate  (cytosol)
   Genes: ETAE_RS02745 or thrC

5. NAD-dependent threonine 4-phosphate dehydrogenase, EC 1.1.1.262
   NAD+ + O-Phospho-4-hydroxy-L-threonine ⇌ 2-Amino-3-oxo-4-phosphonooxybutyrate + H+ + NADH  (cytosol)
   Genes: 498217.4.561_6.peg

6. 4-hydroxythreonine-4-phosphate dehydrogenase, EC 1.1.1.262
   2-Amino-3-oxo-4-phosphonooxybutyrate + H+ → 3-Amino-2-oxopropyl phosphate + CO2  (cytosol)
   Genes: ETAE_RS02905

7. pyridoxine 5-phosphate synthase, EC 2.6.99.2
   3-Amino-2-oxopropyl phosphate + 1-deoxy-D-xylulose 5-phosphate → 2 H2O + H+ + Pyridoxine 5-phosphate + phosphate  (cytosol)
   Genes: 498217.4.2506.peg

8. Pyridoxine 5-Phosphate Oxidase, EC 1.4.3.5
   O2 + Pyridoxine 5-phosphate → Hydrogen peroxide + Pyridoxal 5-phosphate  (cytosol)
   Genes: 498217.4.1559.peg

9. pyridoxine 5-phosphate oxidase (anaerboic, EC 1.4.3.5
   NAD+ + Pyridoxine 5-phosphate → H+ + NADH + Pyridoxal 5-phosphate  (cytosol)

10. 4-(phosphonooxy)threonine:NAD oxidoreductase
   NAD+ + O-Phospho-4-hydroxy-L-threonine ⇌ 3-Amino-2-oxopropyl phosphate + CO2 + NADH  (cytosol)
   Genes: ETAE_RS02905

11. Pyridoxamine Kinase, EC 2.7.1.35
   ATP + Pyridoxamine → ADP + H+ + Pyridoxamine 5-phosphate  (cytosol)
   Genes: (pdxY or ETAE_RS07965) or (thrB or ETAE_RS02740)

12. Pyridoxamine 5-Phosphate Oxidase, EC 1.4.3.5
   H2O + O2 + Pyridoxamine 5-phosphate → Hydrogen peroxide + Ammonium + Pyridoxal 5-phosphate  (cytosol)
   Genes: ETAE_RS07955 or pdxH

13. Pyridoxal Kinase, EC 2.7.1.35
   ATP + Pyridoxal → ADP + H+ + Pyridoxal 5-phosphate  (cytosol)
   Genes: 498217.4.1562_11.peg

14. Pyridoxine Kinase, EC 2.7.1.35
   ATP + Pyridoxine → ADP + H+ + Pyridoxine 5-phosphate  (cytosol)
   Genes: (ETAE_RS07965 or pdxY) or (thrB or ETAE_RS02740)

Genes: ETAE_RS02745, thrC, ETAE_RS02905, ETAE_RS06995, ETAE_RS13815, 498217.4.2008.peg, 498217.4.1559.peg, 498217.4.2506.peg, 498217.4.2224_3.peg, 498217.4.561_6.peg, ETAE_RS07955, pdxH, pdxY, ETAE_RS07965, thrB, ETAE_RS02740, 498217.4.1562_11.peg